# DNA replication - Haloarcula taiwanensis
KEGG pathway hta03030
Organism: Haloarcula taiwanensis (Prokaryotes > Archaea > Methanobacteriota > Haloarcula)
Derived from the reference map by orthology, which does not show that the pathway is active here.
Class: Genetic Information Processing > Replication and repair

Genes:
- BVU17_11005: DNA primase [K02316; EC 2.7.7.101]
- BVU17_02755: ribonuclease H [K03469; EC 3.1.26.4]
- BVU17_17090: ribonuclease H [K03469; EC 3.1.26.4]
- BVU17_02165: ribonuclease HII [K03470; EC 3.1.26.4]
- ligA (BVU17_01470): DNA ligase (NAD(+)) LigA [K01972; EC 6.5.1.2]
- BVU17_11475: DNA polymerase elongation subunit [K02319; EC 2.7.7.7]
- BVU17_00020: DNA polymerase II [K02323; EC 2.7.7.7]
- BVU17_15050: DNA polymerase II large subunit [K02322; EC 2.7.7.7]
- BVU17_00235: cell division protein [K10726; EC 5.6.2.3]
- BVU17_17875: ATP-dependent DNA helicase [K10726; EC 5.6.2.3]
- BVU17_18520: AAA family ATPase [K10726; EC 5.6.2.3]
- BVU17_05060: DNA primase [K02683; EC 2.7.7.102]
- BVU17_00565: DNA primase [K18882]
- BVU17_13405: replication factor
- BVU17_00600: DNA polymerase III sliding clamp [K04802]
- BVU17_17960: hypothetical protein [K04802]
- BVU17_14185: replication factor
